Glycine, serine and threonine metabolism in Gardnerella kenyensis
Subsystem of 2026100.4 (emmamglass/bacterialvaginosis_interactions), a genome-scale metabolic model of Gardnerella kenyensis. It holds 11 reactions and 11 genes.
The model file names no subsystems; reactions are grouped by the subsystem or pathway that their identifiers have in BiGG, VMH, KEGG or MetaCyc, so a group may be only a fragment of its pathway.
The model names genes by KEGG entries, such as bph:Bphy_6284. These are probably homologs, not this organism's own genes.

reaction | equation | compartment | EC | gene rule | PMID
Creatine amidinohydrolase | Creatine + H2O -> Urea + Sarcosine | cytosol | 3.5.3.3 | bph:Bphy_6284 | -
L-O-Phosphoserine phosphohydrolase | phosphoserine + H2O -> Phosphate + L-Serine | cytosol | 3.1.3.3 | gva:HMPREF0424_0898 | -
L-Serine Ammonia-Lyase | L-Serine -> NH3 + Pyruvate | cytosol | 4.2.1.13, 4.3.1.17, 4.3.1.19 | gva:HMPREF0424_0569 | -
5,10-Methylenetetrahydrofolate:glycine hydroxymethyltransferase | L-Serine + Tetrahydrofolate <-> H2O + Glycine + 5-10-Methylenetetrahydrofolate | cytosol | 2.1.2.1 | emt:CPZ25_004365 | -
L-Serine Hydro-Lyase [Adding 1-C-(Indol-3-Yl)Glycerol 3-Phosphate; L-Tryptophan And Glyceraldehyde-3-Phosphate-Forming] | L-Serine + Indoleglycerol phosphate <-> H2O + L-Tryptophan + Glyceraldehyde3-phosphate | cytosol | 4.2.1.20 | - | -
Aspartate Kinase | ATP + L-Aspartate <-> 4-Phospho-L-aspartate + ADP | cytosol | 2.7.2.4 | blo:BL0493 or gvg:HMPREF0421_20042 | -
Aspartate-Semialdehyde Dehydrogenase | NADPH + H+ + 4-Phospho-L-aspartate <-> L-Aspartate4-semialdehyde + NADP + Phosphate | cytosol | 1.2.1.11 | kci:CKCE_0405 or gva:HMPREF0424_0130 | -
Homoserine Dehydrogenase | NAD + L-Homoserine <-> NADH + H+ + L-Aspartate4-semialdehyde | cytosol | 1.1.1.3 | gva:HMPREF0424_1231 | -
Homoserine Dehydrogenase | NADP + L-Homoserine <-> NADPH + H+ + L-Aspartate4-semialdehyde | cytosol | 1.1.1.3 | gva:HMPREF0424_1231 | -
ATP:L-homoserine O-phosphotransferase | ATP + L-Homoserine -> ADP + H+ + O-Phospho-L-homoserine | cytosol | 2.7.1.39 | gva:HMPREF0424_1230 | -
O-Phospho-L-homoserine phospho-lyase (adding water) | O-Phospho-L-homoserine + H2O -> L-Threonine + Phosphate | cytosol | 4.2.3.1, 4.2.99.2 | gva:HMPREF0424_1019 | -

Genes: gva:HMPREF0424_1019, gva:HMPREF0424_0569, bph:Bphy_6284, gva:HMPREF0424_0898, blo:BL0493, gvg:HMPREF0421_20042, gva:HMPREF0424_1230, kci:CKCE_0405, gva:HMPREF0424_0130, gva:HMPREF0424_1231, emt:CPZ25_004365